A KEGG organism pathway
Organism: Caldicellulosiruptor hydrothermalis (Prokaryotes > Bacteria > other Bacillota > Caldicellulosiruptor)
Genes are placed on KEGG's reference pathway by orthology. The organism may not use every step.

## Reactions
* L-Formylkynurenine => L-Kynurenine. L-Formylkynurenine + H2O <=> Formate + L-Kynurenine (R01959, EC 3.5.1.9). Catalysed by arylformamidase: Calhy_2074.
* Formylanthranilate => Anthranilate. Formylanthranilate + H2O <=> Formate + Anthranilate (R00988, EC 3.5.1.9). Catalysed by arylformamidase: Calhy_2074.
* 2-Oxoadipate => Glutaryl-CoA. 2-Oxoadipate + CoA + NAD+ <=> Glutaryl-CoA + CO2 + NADH + H+ (R01933, EC 1.2.1.-). Catalysed by dihydrolipoyl dehydrogenase: Calhy_1966.
* 5-Hydroxy-N-formylkynurenine => 5-Hydroxykynurenine. 5-Hydroxy-N-formylkynurenine + H2O <=> 5-Hydroxykynurenine + Formate (R04911, EC 3.5.1.9). Catalysed by arylformamidase: Calhy_2074.

The pathway described above: Tryptophan metabolism - Caldicellulosiruptor hydrothermalis
KEGG pathway chd00380
Class: Metabolism > Amino acid metabolism
